Lysine biosynthesis in Glaesserella parasuis SH0165

Genome GCF_000021885.1 (Gammaproteobacteria); 9 of 12 orthologous groups present.

- MetL1, Aspartate kinase (COG0527; EC 2.7.2.4): HAPS_RS06180 (WP_015939696.1, 814 aa)
- Asd, Aspartate-semialdehyde dehydrogenase (COG0136; EC 1.2.1.11): HAPS_RS00715 (WP_012621574.1, 329 aa), HAPS_RS04670 (WP_010786365.1, 371 aa)
- DapA, 4-hydroxy-tetrahydrodipicolinate synthase (COG0329; EC 4.3.3.7): HAPS_RS01375 (WP_010786856.1, 295 aa), HAPS_RS02010 (WP_005714470.1, 293 aa)
- DapB, 4-hydroxy-tetrahydrodipicolinate reductase (COG0289; EC 1.17.1.8): HAPS_RS11040 (WP_015940150.1, 270 aa)
- DapD, Tetrahydrodipicolinate N-succinyltransferase (COG2171; EC 2.3.1.117): HAPS_RS06270 (WP_015939705.1, 274 aa)
- DapF, Diaminopimelate epimerase (COG0253; EC 5.1.1.7): HAPS_RS10060 (WP_005711427.1, 274 aa)
- LysA, Diaminopimelate decarboxylase (COG0019; EC 4.1.1.20): HAPS_RS07140 (WP_015939787.1, 419 aa)
- ARO8, 2-aminoadipate aminotransferase (COG1167; EC 2.6.1.39): HAPS_RS12120 (WP_202795088.1, 129 aa), HAPS_RS12125 (WP_202795089.1, 239 aa), HAPS_RS12140 (WP_202795090.1, 348 aa)
- LysX, LysW-2-aminoadipate ligase (COG0189; EC 6.3.2.43): HAPS_RS01280 (WP_041603100.1, 301 aa)
Not found in this genome: AbgB (COG1473), Lys2b (COG3320), Saccharopine reductase (COG1748)
